A KEGG organism pathway
Organism: Delphinus delphis (saddleback dolphin) (Eukaryotes > Animals > Mammals > Artiodactyla)
The steps and any description are KEGG's general ones. This genome's genes are matched to them by orthology.

Interactions and regulation (reference wiring, genes placed by orthology):
Key: -> activation, -| inhibition, => induced expression, =| repressed expression, --- binding, -+- dissociation, ..> indirect effect, -/- lost interaction, ... state change.
TNFRSF1A -> FADD
FADD -> CASP8
CASP8 -> CASP7
BID group (BID, BCL2L11, PMAIP1, BBC3) -| BCL2/BCL2L1
BCL2/BCL2L1 -| BAX; BAK1
DIABLO -| BIRC2 group (BIRC2, BIRC3, XIAP, BIRC5)
BIRC2 group -| CASP9; CASP7; CASP3
CASP9 -> CASP7; CASP3
HTRA2 -| BIRC2 group
SEPTIN4 -| BIRC2 group
132424235 [CYC] -> APAF1
APAF1 -> CASP9
MAPK9/MAPK8 -> APAF1 (indirect effect)
BIRC7 -| CASP7
NGFR -> FADD
BCL2L1 -| BAK1

Genes:
APAF1 (132433973): apoptotic protease-activating factor [K02084]
BAX (132416829): apoptosis regulator BAX [K02159]
BCL2 (132436327): apoptosis regulator Bcl-2 [K02161]
CASP3 (132417611): (RefSeq) caspase-3 isoform X1 [K02187; EC 3.4.22.56]
FADD (132430152): FAS-associated death domain protein [K02373]
NGFR (132414340): tumor necrosis factor receptor superfamily member 16 [K02583]
TNFRSF1A (132433434): tumor necrosis factor receptor superfamily member 1A isoform X1 [K03158]
CASP7 (132439593): (RefSeq) caspase-7 [K04397; EC 3.4.22.60]
CASP8 (132428440): (RefSeq) caspase-8 isoform X1 [K04398; EC 3.4.22.61]
CASP9 (132427374): (RefSeq) caspase-9 isoform X1 [K04399; EC 3.4.22.62]
MAPK9 (132423002): (RefSeq) mitogen-activated protein kinase 9 isoform X1 [K04440; EC 2.7.11.24]
MAPK8 (132439873): (RefSeq) mitogen-activated protein kinase 8 isoform X1 [K04440; EC 2.7.11.24]
BCL2L1 (132437731): (RefSeq) bcl-2-like protein 1 [K04570]
XIAP (132418040): (RefSeq) E3 ubiquitin-protein ligase XIAP [K04725; EC 2.3.2.27]
BID (132433392): BH3 interacting domain death agonist [K04726]
BECN1 (132414673): beclin [K08334]
BECN2 (132424711): beclin [K08334]
HTRA2 (132435303): (RefSeq) serine protease HTRA2, mitochondrial isoform X1 [K08669; EC 3.4.21.108]
BIRC5 (132414434): (RefSeq) baculoviral IAP repeat-containing protein 5 [K08731]
132424235: cytochrome c-like [K08738]
PMAIP1 (132436649): phorbol-12-myristate-13-acetate-induced protein 1 [K10131]
BBC3 (132417273): Bcl-2-binding component 3 [K10132]
DIABLO (132435852): diablo [K10522]
BIRC6 (132435000): (RefSeq) baculoviral IAP repeat-containing protein 6 isoform X1 [K10586; EC 2.3.2.23]
BAK1 (132432086): Bcl-2 homologous antagonist/killer [K14021]
BIRC2 (132429579): baculoviral IAP repeat-containing protein 2/3 [K16060]
BIRC3 (132429580): baculoviral IAP repeat-containing protein 2/3 [K16060]
BIRC7 (132438614): baculoviral IAP repeat-containing protein 7/8 [K16061]
BCL2L11 (132435235): Bcl-2-like protein 11 [K16341]
SEPTIN4 (132414426): septin 4 [K16943]

This pathway is Apoptosis - multiple species - Delphinus delphis (saddleback dolphin).
KEGG pathway ddp04215
Class: Cellular Processes > Cell growth and death
